Organism: Acer truncatum
Source: MapMan bin assignment (PLAZA 5.0)

Receptor complex (16):
Atru.chr11.988 Atru.chr13.1888 Atru.chr5.16 Atru.chr6.930 Atru.chr13.157 Atru.chr6.929 Atru.chr5.467 Atru.chr8.2114 Atru.chr4.397 Atru.chr5.3503 Atru.chr3.4046 Atru.chr4.748 Atru.chr9.2252 Atru.chr6.1440 Atru.chr13.656 Atru.chr2.3907

Protein phosphatase (2):
Atru.chr3.3100, Atru.chr5.1300

Protein kinase (1):
Atru.chr6.2766

Transcription factor (4):
Atru.chr10.1527, Atru.chr2.2045, Atru.chr3.516, Atru.chr8.2327

Scaffold protein (2):
Atru.chr2.2202, Atru.chr6.2804

MapMan bin: Phytohormone action > brassinosteroid > perception and signal transduction
Identifier: 11.3.2
Parent bin: Phytohormone action > brassinosteroid
Child terms with annotated genes: Phytohormone action > brassinosteroid > perception and signal transduction > receptor complex (16); Phytohormone action > brassinosteroid > perception and signal transduction > protein phosphatase (BSU/BSL) (2); Phytohormone action > brassinosteroid > perception and signal transduction > protein kinase (BIN2) (1); Phytohormone action > brassinosteroid > perception and signal transduction > transcription factor (BES/BZR) (4); Phytohormone action > brassinosteroid > perception and signal transduction > scaffold protein (TTL) (2)
